Propanoate metabolism - Methanocella conradii
KEGG pathway mez00640
Organism: Methanocella conradii (Prokaryotes > Archaea > Methanobacteriota > Methanocella)
The steps and any description are KEGG's general ones. This genome's genes are matched to them by orthology.
Class: Metabolism > Carbohydrate metabolism

Reactions
- Propanoyl-CoA <=> Propionyladenylate. Propionyladenylate + CoA <=> AMP + Propanoyl-CoA (R00926, EC 6.2.1.1). Catalysed by acetyl-CoA synthetase: acs-1 (Mtc_1904), acs-2 (Mtc_2228).
- Propionyladenylate <=> Propanoate. ATP + Propanoate <=> Diphosphate + Propionyladenylate (R01354, EC 6.2.1.1). Catalysed by acetyl-CoA synthetase: acs-1, acs-2.
- Propanoate <=> Propanoyl-CoA. ATP + Propanoate + CoA <=> ADP + Orthophosphate + Propanoyl-CoA (R00920, EC 6.2.1.13). Catalysed by acetate---CoA ligase (ADP-forming) subunit alpha: acdA (Mtc_1391); acetate---CoA ligase (ADP-forming) subunit beta: acdB (Mtc_1390); acetate---CoA ligase (ADP-forming): acdAB (Mtc_0315).
- Propanoyl-CoA => 2-Oxobutanoate. 2 Oxidized ferredoxin + 2-Oxobutanoate + CoA <=> 2 Reduced ferredoxin + Propanoyl-CoA + CO2 + 2 H+ (R01199, EC 1.2.7.1). Catalysed by pyruvate ferredoxin oxidoreductase alpha subunit: porA-1 (Mtc_0842), porA-2 (Mtc_1765); pyruvate ferredoxin oxidoreductase beta subunit: porB-1 (Mtc_0843), porB-2 (Mtc_1766); pyruvate ferredoxin oxidoreductase delta subunit: porD-1 (Mtc_0841), porD-2 (Mtc_1763); pyruvate ferredoxin oxidoreductase gamma subunit: porC-1 (Mtc_0840), porC-2 (Mtc_1764).
- Enzyme N6-(dihydrolipoyl)lysine => Enzyme N6-(lipoyl)lysine. Enzyme N6-(dihydrolipoyl)lysine + NAD+ <=> Enzyme N6-(lipoyl)lysine + NADH + H+ (R07618, EC 1.8.1.4). Catalysed by dihydrolipoyl dehydrogenase: pdhD (Mtc_1893).
